secondary metabolism > flavonoids
Chlamydomonas reinhardtii, MapMan bin assignment (MapMan 3, JGI v5.5)

Identifier: 16.8
Parent bin: secondary metabolism
Child terms with annotated genes: secondary metabolism > flavonoids > isoflavonols (1); secondary metabolism > flavonoids > flavonols (1); secondary metabolism > flavonoids > chalcones (3); "secondary metabolism > flavonoids > flavonols;secondary metabolism (1)

secondary metabolism > flavonoids > isoflavonols (1):
CHLRE_11g477200v5

secondary metabolism > flavonoids > flavonols (1):
- CHLRE_17g714900v5 (uncharacterized protein)

secondary metabolism > flavonoids > chalcones (3):
CHLRE_01g007600v5, CHLRE_10g446800v5, CHLRE_12g517100v5

"secondary metabolism > flavonoids > flavonols;secondary metabolism (1):
- CHLRE_10g442200v5 (uncharacterized protein)
